Pathway: Ribosome - Mucilaginibacter empetricola
KEGG pathway memp03010
Organism: Mucilaginibacter empetricola (Prokaryotes > Bacteria > Bacteroidota > Mucilaginibacter)
Genes are placed on KEGG's reference pathway by orthology. The organism may not use every step.
Only part of this genome's gene assignments is listed here.
Class: Genetic Information Processing > Translation

Genes:
* rplK (HDF24_11855): large subunit ribosomal protein L11 [K02867]
* rplN (HDF24_08065): large subunit ribosomal protein L14 [K02874]
* rplP (HDF24_08050): large subunit ribosomal protein L16 [K02878]
* rplR (HDF24_08095): large subunit ribosomal protein L18 [K02881]
* rpmB (HDF24_05740): large subunit ribosomal protein L28 [K02902]
* rpmG (HDF24_05735): large subunit ribosomal protein L33 [K02913]
* rpmJ (HDF24_08130): large subunit ribosomal protein L36 [K02919]
* rpsA (HDF24_22085): small subunit ribosomal protein S1 [K02945]
* rpsL (HDF24_07950): small subunit ribosomal protein S12 [K02950]
* rpsN (HDF24_08080): small subunit ribosomal protein S14 [K02954]
* rpsS (HDF24_08035): small subunit ribosomal protein S19 [K02965]
* rpsB (HDF24_05565): small subunit ribosomal protein S2 [K02967]
* rpsG (HDF24_07955): small subunit ribosomal protein S7 [K02992]
* rpsH (HDF24_08085): small subunit ribosomal protein S8 [K02994]
* rpsI (HDF24_05560): small subunit ribosomal protein S9 [K02996]
